Organism: Pseudomonas laurylsulfativorans. Proteins placed by automatic annotation (unreviewed entries).

Sub-pathway: protoheme from protoporphyrin-IX
Step 1 of 1: protoporphyrin ferrochelatase (EC 4.98.1.1); coproporphyrin ferrochelatase (EC 4.99.1.9). Genes: hemH (B0D71_19060, A0A2S3VKU5)
  heme b + 2 H(+) = protoporphyrin IX + Fe(2+) [RHEA:22584]
  Fe-coproporphyrin III + 2 H(+) = coproporphyrin III + Fe(2+) [RHEA:49572]

Not placed at a step:
Other members. Genes: B0D71_17230 (A0A2S3VLZ6)

Pathway: protoheme biosynthesis (porphyrin-containing compound metabolism) in Pseudomonas laurylsulfativorans.
